A KEGG organism pathway
Organism: Salinicola sp. JS01 (Prokaryotes > Bacteria > other Gammaproteobacteria > Salinicola)
Derived from the reference map by orthology, which does not show that the pathway is active here.

Interactions and regulation (reference wiring, genes placed by orthology):
ptsP activates QO259_14955 [fruA] by phosphorylation.
pfkB is linked to beta-D-Fructose 1,6-bisphosphate (relation type not given).
N-Acetyl-D-glucosamine is linked to nagE (relation type not given).
nagE is linked to N-Acetyl-D-glucosamine 6-phosphate (relation type not given).

Genes:
pfkB (QO259_14960): 1-phosphofructokinase [K00882; EC 2.7.1.56]
QO259_14955: PTS fructose-like transporter subunit IIB [K02770; EC 2.7.1.202]
nagE (QO259_11540): N-acetylglucosamine-specific PTS transporter subunit IIBC [K02804; EC 2.7.1.193]
ptsP (QO259_04075): phosphoenolpyruvate--protein phosphotransferase [K08484; EC 2.7.3.9]
ptsP (QO259_11545): phosphoenolpyruvate--protein phosphotransferase [K23993; EC 2.7.3.9, 2.7.1.202]
ptsP (QO259_14965): phosphoenolpyruvate--protein phosphotransferase [K23993; EC 2.7.3.9, 2.7.1.202]

Name of this pathway: Phosphotransferase system (PTS) - Salinicola sp. JS01
KEGG pathway sajs02060
Class: Environmental Information Processing > Membrane transport

The phosphoenolpyruvate (PEP)-dependent phosphotransferase system (PTS) is a major mechanism used by bacteria for uptake of carbohydrates, particularly hexoses, hexitols, and disaccharides, where the source of energy is from PEP. The PTS consists of two general components, enzyme I (EI) and histidine phosphocarrier protein (HPr), and of membrane-bound sugar specific permeases (enzymes II). Each enzyme II (EII) complex consists of one or two hydrophobic integral membrane domains (domains C and D) and two hydrophilic domains (domains A and B). EII complexes may exist as distinct proteins or as a single multidomain protein. The PTS catalyzes the uptake of carbohydrates and their conversion into their respective phosphoesters during transport. There are four successive phosphoryl transfers in the PTS. Initial autophosphorylation of EI, using PEP as a substrate, is followed by transfer of the phosphoryl group from EI to HPr. EIIA catalyzes the self-phosphoryl transfer from HPr after which the phosphoryl group is transferred to histidine or cysteine residues of EIIB. The sugar is transported through the membrane-bound EIIC and is phosphorylated by the appropriate sugar-specific EIIB.
